Threonine and Lysine Metabolism in Streptomyces violens NRRL ISP 5597
Subsystem of EMBL GEMs Streptomyces violens NRRL ISP 5597, a genome-scale metabolic model of Streptomyces violens NRRL ISP 5597. It holds 13 reactions and 24 genes.
The model file names no subsystems; reactions are grouped by the subsystem or pathway that their identifiers have in BiGG, VMH, KEGG or MetaCyc, so a group may be only a fragment of its pathway.

reaction | equation | compartment | EC | gene rule | PMID
ASPK: Aspartate kinase | L-Aspartate + ATP <=> 4-Phospho-L-aspartate + ADP | cytosol | 2.7.2.4 | WP_030259949.1 | -
ASAD: Aspartate-semialdehyde dehydrogenase | L-Aspartate 4-semialdehyde + NADP+ + Phosphate <=> 4-Phospho-L-aspartate + H+ + NADPH | cytosol | 1.2.1.11 | WP_030249749.1 or WP_078600557.1 | -
ATHRDHr: L-allo-threonine dehydrogenase | L-Allo-threonine + NADP+ <=> L-2-Amino-3-oxobutanoate + H+ + NADPH | cytosol | 1.1.1.381 | WP_030262427.1 | -
HSDy: Homoserine dehydrogenase (NADPH) | L-Homoserine + NADP+ <=> L-Aspartate 4-semialdehyde + H+ + NADPH | cytosol | 1.1.1.3 | WP_030258583.1 | -
DHDPS: Dihydrodipicolinate synthase | L-Aspartate 4-semialdehyde + Pyruvate => 2,3-Dihydrodipicolinate + H+ + 2 H2O | cytosol | - | WP_030252579.1 or WP_030256979.1 or WP_030266324.1 | -
DHDPRy: Dihydrodipicolinate reductase (NADPH) | 2,3-Dihydrodipicolinate + H+ + NADPH => NADP+ + 2,3,4,5-Tetrahydrodipicolinate | cytosol | 1.3.1.26 | WP_030266336.1 | -
THDPS: Tetrahydrodipicolinate succinylase | H2O + Succinyl-CoA + 2,3,4,5-Tetrahydrodipicolinate => CoA + N-Succinyl-2-L-amino-6-oxoheptanedioate | cytosol | 2.3.1.117 | WP_030264526.1 | -
SDPTA: Succinyldiaminopimelate transaminase | 2-Oxoglutarate + N-Succinyl-LL-2,6-diaminoheptanedioate <=> L-Glutamate + N-Succinyl-2-L-amino-6-oxoheptanedioate | cytosol | 2.6.1.17 | WP_030264072.1 or WP_037960119.1 | -
HSK: Homoserine kinase | ATP + L-Homoserine => ADP + H+ + O-Phospho-L-homoserine | cytosol | 2.7.1.39 | WP_030258577.1 | -
THRS: Threonine synthase | H2O + O-Phospho-L-homoserine => Phosphate + L-Threonine | cytosol | 4.2.3.1 | WP_030254576.1 or WP_030258580.1 | -
SDPDS: Succinyl-diaminopimelate desuccinylase | H2O + N-Succinyl-LL-2,6-diaminoheptanedioate => LL-2,6-Diaminoheptanedioate + Succinate | cytosol | 3.5.1.18 | WP_030264080.1 or WP_030267511.1 or WP_051831009.1 or WP_078600673.1 | -
DAPE: Diaminopimelate epimerase | LL-2,6-Diaminoheptanedioate <=> Meso-2,6-Diaminoheptanedioate | cytosol | 5.1.1.7 | WP_030260708.1 | -
DAPDC: Diaminopimelate decarboxylase | Meso-2,6-Diaminoheptanedioate + H+ => CO2 + L-Lysine | cytosol | 4.1.1.20 | WP_030258587.1 or WP_030263225.1 or WP_030265898.1 or WP_051831313.1 | -